Mapk11
Organism: Mus musculus (translated from human by orthology)
Modification: phosphorylation
Protein name: Mitogen-activated protein kinase 11

Substrates and sites (the sources may list a subunit or partner of the modifying enzyme):
- Atf2: Thr51 [BEL-Large-Corpus, HPRD, KEA, NCI-PID, PhosphoNetworks, PhosphoSite, Reactome, SIGNOR, dbPTM, phosphoELM; PMID 12110590, 18669648, 18767875, 19413330, 19651622, 20068231, 7535770, 10777545, 12788955, 17081983, 7737129, 10085140, 10903740, 11566021, 15212693, 15304344, 17079470, 17258390, 19647037, 7737130, 7839144, 19690332, 9430721]; Thr53 [NCI-PID, PhosphoSite, RLIMS-P, Reactome; PMID 10085140, 10777545, 11566021, 15304344, 17079470, 17258390, 7535770, 7737130, 7839144, 9029150]; Thr73 [NCI-PID, PhosphoSite, RLIMS-P, Reactome; PMID 10085140, 10777545, 11566021, 15304344, 17079470, 17258390, 7535770, 7737130, 7839144, 9029150]
- Atf7: Thr51 [PhosphoSite, dbPTM; PMID 17081983, 18669648, 18950637, 19413330, 19690332]
- Ccnd3: Thr283 [PhosphoSite, RLIMS-P, phosphoELM; PMID 15326477]
- Cdc25b: Ser248 [PhosphoSite, phosphoELM]
- Eef2k: Ser395 [HPRD, KEA, PhosphoSite, phosphoELM; PMID 12171600, 14709557]
- Egfr: Ser1041 [HPRD, PhosphoSite, phosphoELM]; Thr1043 [HPRD, PhosphoSite, phosphoELM]
- Ep300: Ser12 [PhosphoSite]
- Ewsr1: Thr79 [PhosphoSite, SIGNOR; PMID 19076070]
- Gys1: Ser645 [HPRD, PhosphoSite, phosphoELM]; Ser653 [HPRD, PhosphoSite]; Thr722 [PhosphoSite, phosphoELM]; Ser728 [HPRD, PhosphoSite, phosphoELM]
- Hbp1: Ser404 [BEL-Large-Corpus, KEA, PhosphoNetworks, SIGNOR, phosphoELM; PMID 14612426]
- Hnf4a: Ser147 [KEA; PMID 16351573]; Ser167 [HPRD, KEA, PhosphoNetworks, PhosphoSite, phosphoELM; PMID 16351573]
- Hsf1: Ser303 [PhosphoSite]; Ser307 [PhosphoSite]; Ser326 [PhosphoSite]
- Kat5: Thr106 [PhosphoSite]; Thr158 [PhosphoSite]
- Krt8: Ser80 [SIGNOR; PMID 11788583]
- Mapk11: Thr180 [RLIMS-P, SIGNOR; PMID 26976637]; Thr241 [PhosphoSite, RLIMS-P; PMID 26976637]; Ser243 [SIGNOR; PMID 26976637]; Ser261 [PhosphoSite, SIGNOR; PMID 26976637]
- Mapkapk5: Thr182 [HPRD, KEA, NCI-PID, PhosphoNetworks, PhosphoSite, SIGNOR, dbPTM, phosphoELM; PMID 18669648, 9628874, 19690332]
- Nr3c1: Ser243 [HPRD, PhosphoSite, phosphoELM]
- Pias2: Ser113 [SIGNOR; PMID 16713578]; Ser116 [SIGNOR; PMID 16713578]
- Prkce: Ser350 [HPRD, PhosphoSite]
- Rps6ka5: Ser359 [Reactome, SIGNOR; PMID 9687510]; Thr645 [Reactome, SIGNOR; PMID 9687510]; Thr764 [SIGNOR; PMID 9687510]
- Rptor: Ser771 [SIGNOR; PMID 21757713]; Ser863 [HPRD, PhosphoSite, SIGNOR, phosphoELM; PMID 21757713]
- Smarcd3: Thr229 [PhosphoSite]
- Snx27: Ser49 [PhosphoSite]
- Sod2: Thr79 [PhosphoSite]; Ser106 [PhosphoSite]
- Srebf1: Ser63 [PhosphoSite]; Thr419 [PhosphoSite]
- Stat1: Ser727 [PhosphoSite]
- Tcf3: Ser140 [Reactome, SIGNOR; PMID 15719023]
- Tp53bp1: Thr1606 [SIGNOR; PMID 24703952]
- Twist1: Ser68 [SIGNOR; PMID 21502402]
- Znhit1: Thr103 [HPRD, KEA, PhosphoSite, SIGNOR, dbPTM; PMID 17380123]